Solute transport > primary active transport > V-type ATPase complex > membrane V0 subcomplex > subunit d
Zea mays, MapMan bin assignment (PLAZA 5.0)

Identifier: 24.1.1.1.3
Parent bin: Solute transport > primary active transport > V-type ATPase complex > membrane V0 subcomplex

Genes assigned to this bin (2):
- LOC100280083 (uncharacterized LOC100280083)
- Zm00001eb357360
